A KEGG organism pathway
Organism: Methanothrix harundinacea (Prokaryotes > Archaea > Methanobacteriota > Methanothrix)
The steps and any description are KEGG's general ones. This genome's genes are matched to them by orthology.

Reactions:
  Benzoyl phosphate => Benzoate. Benzoyl phosphate + H2O <=> Benzoate + Orthophosphate (R01421, EC 3.6.1.7). Catalysed by acylphosphatase: Mhar_1076.
  Phenol => 4-Hydroxybenzoate. 4-Hydroxybenzoate <=> Phenol + CO2 (R01238, EC 4.1.1.61). Catalysed by flavin prenyltransferase: Mhar_1408.

This pathway is Aminobenzoate degradation - Methanothrix harundinacea.
KEGG pathway mhi00627
Class: Metabolism > Xenobiotics biodegradation and metabolism
